Gluconeogenesis in Pseudoxanthomonas dokdonensis

Class: Carbohydrate biosynthesis. Proteins placed by automatic annotation (unreviewed entries).

Member: pyruvate, water dikinase (EC 2.7.9.2). Genes: ABB29_04860 (A0A0R0CM84)
  pyruvate + ATP + H2O = phosphoenolpyruvate + AMP + phosphate + 2 H(+) [RHEA:11364]
Member: glucose-6-phosphate isomerase (EC 5.3.1.9). Genes: pgi (ABB29_10720, A0A0R0CUH8)
  alpha-D-glucose 6-phosphate = beta-D-fructose 6-phosphate [RHEA:11816]
Member: triose-phosphate isomerase (EC 5.3.1.1). Genes: tpiA (ABB29_10500, A0A0R0CSK9)
  D-glyceraldehyde 3-phosphate = dihydroxyacetone phosphate [RHEA:18585]
